# Glycine, serine and threonine metabolism - Halalkaliarchaeum sp. AArc-CO
KEGG pathway haaa00260
Organism: Halalkaliarchaeum sp. AArc-CO (Prokaryotes > Archaea > Methanobacteriota > Halalkaliarchaeum)
Genes are placed on KEGG's reference pathway by orthology. The organism may not use every step.
Class: Metabolism > Amino acid metabolism

## Threonine biosynthesis, aspartate => homoserine => threonine (module M00018, complete in this genome)
1. L-Aspartate => 4-Phospho-L-aspartate. ATP + L-Aspartate <=> ADP + 4-Phospho-L-aspartate (R00480, EC 2.7.2.4). Catalysed by aspartate kinase: lysC (AArcCO_3069).
2. 4-Phospho-L-aspartate => L-Aspartate 4-semialdehyde. L-Aspartate 4-semialdehyde + Orthophosphate + NADP+ <=> 4-Phospho-L-aspartate + NADPH + H+ (R02291, EC 1.2.1.11). Catalysed by aspartate-semialdehyde dehydrogenase: asd (AArcCO_1826).
3. L-Aspartate 4-semialdehyde <=> L-Homoserine. L-Homoserine + NAD+ <=> L-Aspartate 4-semialdehyde + NADH + H+ (R01773, EC 1.1.1.3). Catalysed by homoserine dehydrogenase: thrA (AArcCO_2529). Alternatively: L-Homoserine + NADP+ <=> L-Aspartate 4-semialdehyde + NADPH + H+ (R01775, EC 1.1.1.3). Catalysed by homoserine dehydrogenase: thrA.
4. L-Homoserine => O-Phospho-L-homoserine. ATP + L-Homoserine <=> ADP + O-Phospho-L-homoserine (R01771, EC 2.7.1.39). Catalysed by homoserine kinase: thrB (AArcCO_1462).
5. O-Phospho-L-homoserine => L-Threonine. O-Phospho-L-homoserine + H2O <=> L-Threonine + Orthophosphate (R01466, EC 4.2.3.1). Catalysed by threonine synthase: thrC (AArcCO_0195), thrC3 (AArcCO_1294), thrC4 (AArcCO_1566), thrC5 (AArcCO_2624).

## Glycine cleavage system (module M00621, complete in this genome)
1. Glycine + Lipoylprotein <=> [Protein]-S8-aminomethyldihydrolipoyllysine + CO2 (R03425, EC 1.4.4.2). Catalysed by glycine cleavage system P protein (glycine dehydrogenase) subunit 1: gcvP2 (AArcCO_1497); glycine cleavage system P protein (glycine dehydrogenase) subunit 2: gcvP (AArcCO_1496).
2. [Protein]-S8-aminomethyldihydrolipoyllysine + Tetrahydrofolate <=> Dihydrolipoylprotein + 5,10-Methylenetetrahydrofolate + Ammonia (R04125, EC 2.1.2.10). Catalysed by glycine cleavage system T protein (aminomethyltransferase): gcvT3 (AArcCO_1499), gcvT4 (AArcCO_1530).
3. Dihydrolipoylprotein => Lipoylprotein. Dihydrolipoylprotein + NAD+ <=> Lipoylprotein + NADH + H+ (R03815, EC 1.8.1.4). Catalysed by dihydrolipoyl dehydrogenase: lpd2 (AArcCO_2224).
4. From the substrate of step 2: Glycine + Tetrahydrofolate => Ammonia + 5,10-Methylenetetrahydrofolate. Glycine + Tetrahydrofolate + NAD+ <=> 5,10-Methylenetetrahydrofolate + Ammonia + CO2 + NADH + H+ (R01221, EC 1.4.1.27). Catalysed by glycine cleavage system P protein (glycine dehydrogenase) subunit 1: gcvP2; glycine cleavage system P protein (glycine dehydrogenase) subunit 2: gcvP; dihydrolipoyl dehydrogenase: lpd2; glycine cleavage system T protein (aminomethyltransferase): gcvT3, gcvT4; glycine cleavage system H protein: gcvH (AArcCO_1498).

## Serine biosynthesis, glycerate-3P => serine (module M00020, partly present)
1. 3-Phospho-D-glycerate <=> 3-Phosphonooxypyruvate. 3-Phospho-D-glycerate + NAD+ <=> 3-Phosphonooxypyruvate + NADH + H+ (R01513, EC 1.1.1.95). Catalysed by D-3-phosphoglycerate dehydrogenase / 2-oxoglutarate reductase: serA4 (AArcCO_2809).
2. 3-Phosphonooxypyruvate <=> O-Phospho-L-serine. Reaction R04173. No gene is listed for this step.
3. O-Phospho-L-serine => L-Serine. O-Phospho-L-serine + H2O <=> L-Serine + Orthophosphate (R00582, EC 3.1.3.3). Catalysed by phosphoserine phosphatase: serB (AArcCO_0060).

## Further reactions
Glycine <=> L-Serine. 5,10-Methylenetetrahydrofolate + Glycine + H2O <=> Tetrahydrofolate + L-Serine (R00945, EC 2.1.2.1). Catalysed by glycine hydroxymethyltransferase: glyA (AArcCO_0928).
L-Serine => Pyruvate. L-Serine <=> Pyruvate + Ammonia (R00220, EC 4.3.1.19). Catalysed by threonine dehydratase: ilvA (AArcCO_0351), ilvA2 (AArcCO_2272).
L-Cystathionine <=> L-Cysteine. L-Cystathionine + H2O <=> L-Cysteine + Ammonia + 2-Oxobutanoate (R01001, EC 4.4.1.1). Catalysed by cystathionine gamma-lyase: metC (AArcCO_0197).
L-Threonine <=> Glycine. L-Threonine <=> Glycine + Acetaldehyde (R00751, EC 4.1.2.48). Catalysed by threonine aldolase: wecE (AArcCO_2621).
Glycine <=> Glyoxylate. Glycine + 2-Oxoglutarate <=> Glyoxylate + L-Glutamate (R00372, EC 2.6.1.44). Catalysed by alanine-glyoxylate transaminase / serine-glyoxylate transaminase / serine-pyruvate transaminase: pucG (AArcCO_0133), pucG2 (AArcCO_0900).
Glycine <=> L-Allothreonine. L-Allothreonine <=> Glycine + Acetaldehyde (R06171, EC 4.1.2.48). Catalysed by threonine aldolase: wecE.
L-Threonine => 2-Oxobutanoate. L-Threonine <=> 2-Oxobutanoate + Ammonia (R00996, EC 4.3.1.19). Catalysed by threonine dehydratase: ilvA, ilvA2.
L-Serine <=> Hydroxypyruvate. L-Serine + Pyruvate <=> Hydroxypyruvate + L-Alanine (R00585, EC 2.6.1.51). Catalysed by alanine-glyoxylate transaminase / serine-glyoxylate transaminase / serine-pyruvate transaminase: pucG, pucG2.
L-Serine <=> Glycine. L-Serine + Glyoxylate <=> Hydroxypyruvate + Glycine (R00588, EC 2.6.1.45). Catalysed by alanine-glyoxylate transaminase / serine-glyoxylate transaminase / serine-pyruvate transaminase: pucG, pucG2.
L-Serine => L-Tryptophan. L-Serine + Indoleglycerol phosphate <=> L-Tryptophan + D-Glyceraldehyde 3-phosphate + H2O (R02722, EC 4.2.1.20). Catalysed by tryptophan synthase alpha chain: trpA (AArcCO_2294); tryptophan synthase beta chain: trpB (AArcCO_0703), trpB2 (AArcCO_2295).
D-Glycerate => 2-Phospho-D-glycerate. D-Glycerate + ATP <=> 2-Phospho-D-glycerate + ADP (R08572, EC 2.7.1.165). Catalysed by glycerate 2-kinase: gckA (AArcCO_1598).
2-Phospho-D-glycerate <=> 3-Phospho-D-glycerate (R01518, EC 5.4.2.12). Catalysed by 2,3-bisphosphoglycerate-independent phosphoglycerate mutase: gpmI (AArcCO_1061).

## Modules complete in this genome
Threonine biosynthesis, aspartate => homoserine => threonine (M00018)
Glycine cleavage system (M00621)
